Aminoacyl-tRNA synthetases in Haloplanus aerogenes JCM 16430

Genome GCF_003856835.1 (Euryarchaeota); 21 of 26 orthologous groups present.

- AlaS, Alanyl-tRNA synthetase (COG0013; EC 6.1.1.7): DU502_RS00190 (WP_121921272.1, 923 aa), DU502_RS07045 (WP_121920696.1, 395 aa)
  tRNA(Ala) + L-alanine + ATP = L-alanyl-tRNA(Ala) + AMP + diphosphate
- AsnS, Aspartyl/asparaginyl-tRNA synthetase (COG0017; EC 6.1.1.22): DU502_RS04745 (WP_121919534.1, 433 aa)
  tRNA(Asn) + L-asparagine + ATP = L-asparaginyl-tRNA(Asn) + AMP + diphosphate + H(+)
- ArgS, Arginyl-tRNA synthetase (COG0018; EC 6.1.1.19): DU502_RS09925 (WP_121919210.1, 632 aa)
  tRNA(Arg) + L-arginine + ATP = L-arginyl-tRNA(Arg) + AMP + diphosphate
- CysS, Cysteinyl-tRNA synthetase (COG0215; EC 6.1.1.16): DU502_RS08965 (WP_121919042.1, 495 aa)
  tRNA(Cys) + L-cysteine + ATP = L-cysteinyl-tRNA(Cys) + AMP + diphosphate
- GatA, Asp-tRNAAsn/Glu-tRNAGln amidotransferase A subunit or related amidase (COG0154; EC 6.3.5.7): DU502_RS09325 (WP_121919108.1, 422 aa), DU502_RS12160 (WP_121920565.1, 433 aa)
  L-glutamyl-tRNA(Gln) + L-glutamine + ATP + H2O = L-glutaminyl-tRNA(Gln) + L-glutamate + ADP + phosphate + H(+)
- GatB, Asp-tRNAAsn/Glu-tRNAGln amidotransferase B subunit (COG0064): DU502_RS04690 (WP_121919545.1, 496 aa)
- GatC, Asp-tRNAAsn/Glu-tRNAGln amidotransferase C subunit (COG0721): DU502_RS09330 (WP_121919109.1, 92 aa)
- GRS1, Glycyl-tRNA synthetase (COG0423; EC 6.1.1.14): DU502_RS01310 (WP_121921069.1, 607 aa)
  tRNA(Gly) + glycine + ATP = glycyl-tRNA(Gly) + AMP + diphosphate
- HisS, Histidyl-tRNA synthetase (COG0124; EC 6.1.1.21): DU502_RS03380 (WP_121919780.1, 432 aa)
  tRNA(His) + L-histidine + ATP = L-histidyl-tRNA(His) + AMP + diphosphate + H(+)
- IleS, Isoleucyl-tRNA synthetase (COG0060; EC 6.1.1.5): DU502_RS13395 (WP_121920341.1, 1061 aa)
  tRNA(Ile) + L-isoleucine + ATP = L-isoleucyl-tRNA(Ile) + AMP + diphosphate
- LeuS, Leucyl-tRNA synthetase (COG0495; EC 6.1.1.4): DU502_RS04430 (WP_121919591.1, 958 aa)
  tRNA(Leu) + L-leucine + ATP = L-leucyl-tRNA(Leu) + AMP + diphosphate
- LysS, Lysyl-tRNA synthetase (class I) (COG1384; EC 6.1.1.6): DU502_RS03315 (WP_121920123.1, 535 aa)
  tRNA(Lys) + L-lysine + ATP = L-lysyl-tRNA(Lys) + AMP + diphosphate
- MetG, Methionyl-tRNA synthetase (COG0143; EC 6.1.1.10): DU502_RS04770 (WP_121919530.1, 689 aa)
  tRNA(Met) + L-methionine + ATP = L-methionyl-tRNA(Met) + AMP + diphosphate
- PheS, Phenylalanyl-tRNA synthetase alpha subunit (COG0016; EC 6.1.1.20): DU502_RS01480 (WP_121921037.1, 501 aa)
  tRNA(Phe) + L-phenylalanine + ATP = L-phenylalanyl-tRNA(Phe) + AMP + diphosphate + H(+)
- PheT, Phenylalanyl-tRNA synthetase beta subunit (COG0072; EC 6.1.1.20): DU502_RS01485 (WP_121921036.1, 572 aa)
  tRNA(Phe) + L-phenylalanine + ATP = L-phenylalanyl-tRNA(Phe) + AMP + diphosphate + H(+)
- ProS, Prolyl-tRNA synthetase (COG0442; EC 6.1.1.15): DU502_RS05775 (WP_121920934.1, 491 aa)
  tRNA(Pro) + L-proline + ATP = L-prolyl-tRNA(Pro) + AMP + diphosphate
- SerS, Seryl-tRNA synthetase (COG0172; EC 6.1.1.11): DU502_RS01605 (WP_121920103.1, 461 aa)
  (1) tRNA(Ser) + L-serine + ATP = L-seryl-tRNA(Ser) + AMP + diphosphate + H(+). (2) tRNA(Sec) + L-serine + ATP = L-seryl-tRNA(Sec) + AMP + diphosphate + H(+)
- TrpS, Tryptophanyl-tRNA synthetase (COG0180; EC 6.1.1.2): DU502_RS01475 (WP_121921038.1, 533 aa)
  tRNA(Trp) + L-tryptophan + ATP = L-tryptophyl-tRNA(Trp) + AMP + diphosphate + H(+)
- TyrS, Tyrosyl-tRNA synthetase (COG0162; EC 6.1.1.1): DU502_RS17155 (WP_121921417.1, 330 aa)
  tRNA(Tyr) + L-tyrosine + ATP = L-tyrosyl-tRNA(Tyr) + AMP + diphosphate + H(+)
- ThrS, Threonyl-tRNA synthetase (COG0441; EC 6.1.1.3): DU502_RS14840 (WP_121921529.1, 640 aa)
  tRNA(Thr) + L-threonine + ATP = L-threonyl-tRNA(Thr) + AMP + diphosphate + H(+)
- ValS, Valyl-tRNA synthetase (COG0525; EC 6.1.1.9): DU502_RS01490 (WP_121921035.1, 870 aa)
  tRNA(Val) + L-valine + ATP = L-valyl-tRNA(Val) + AMP + diphosphate
Not found in this genome: AspS (COG0173), GlyS (COG0751), GlyQ (COG0752), LysU (COG1190), SepRS (COG2024)
